Peptidoglycan biosynthesis in Flavobacterium tibetense

Class: Cell wall biogenesis. Proteins placed by automatic annotation (unreviewed entries).

Member: D-alanine--D-alanine ligase (EC 6.3.2.4). Genes: ddl (DPN68_08595, A0A365P158)
  2 D-alanine + ATP = D-alanyl-D-alanine + ADP + phosphate + H(+) [RHEA:11224]
Member: UDP-N-acetylmuramate dehydrogenase (EC 1.3.1.98). Genes: murB (DPN68_04975, A0A365P2J5)
  UDP-N-acetyl-alpha-D-muramate + NADP(+) = UDP-N-acetyl-3-O-(1-carboxyvinyl)-alpha-D-glucosamine + NADPH + H(+) [RHEA:12248]
Member: glutamate racemase (EC 5.1.1.3). Genes: murI (DPN68_02840, A0A365P4R7)
  L-glutamate = D-glutamate [RHEA:12813]
Member: UDP-N-acetylmuramoyl-L-alanine--D-glutamate ligase (EC 6.3.2.9). Genes: murD (DPN68_02300, A0A365P4I2)
  UDP-N-acetyl-alpha-D-muramoyl-L-alanine + D-glutamate + ATP = UDP-N-acetyl-alpha-D-muramoyl-L-alanyl-D-glutamate + ADP + phosphate + H(+) [RHEA:16429]
Member: UDP-N-acetylglucosamine 1-carboxyvinyltransferase (EC 2.5.1.7). Genes: murA (DPN68_03660, A0A365P3W9)
  phosphoenolpyruvate + UDP-N-acetyl-alpha-D-glucosamine = UDP-N-acetyl-3-O-(1-carboxyvinyl)-alpha-D-glucosamine + phosphate [RHEA:18681]
Member: UDP-N-acetylmuramate--L-alanine ligase (EC 6.3.2.8). Genes: murC (DPN68_02285, A0A365P501)
  UDP-N-acetyl-alpha-D-muramate + L-alanine + ATP = UDP-N-acetyl-alpha-D-muramoyl-L-alanine + ADP + phosphate + H(+) [RHEA:23372]
Member: UDP-N-acetylmuramoyl-L-alanyl-D-glutamate--2,6-diaminopimelate ligase (EC 6.3.2.13). Genes: murE (DPN68_02310, A0A365P4M3)
  UDP-N-acetyl-alpha-D-muramoyl-L-alanyl-D-glutamate + meso-2,6-diaminopimelate + ATP = UDP-N-acetyl-alpha-D-muramoyl-L-alanyl-gamma-D-glutamyl-meso-2,6-diaminopimelate + ADP + phosphate + H(+) [RHEA:23676]
Member: peptidoglycan glycosyltransferase (EC 2.4.99.28). Genes: mtgA (DPN68_12290, A0A365NZ00)
  [GlcNAc-(1->4)-Mur2Ac(oyl-L-Ala-gamma-D-Glu-L-Lys-D-Ala-D-Ala)](n)-di-trans,octa-cis-undecaprenyl diphosphate + beta-D-GlcNAc-(1->4)-Mur2Ac(oyl-L-Ala-gamma-D-Glu-L-Lys-D-Ala-D-Ala)-di-trans,octa-cis-undecaprenyl diphosphate = [GlcNAc-(1->4)-Mur2Ac(oyl-L-Ala-gamma-D-Glu-L-Lys-D-Ala-D-Ala)](n+1)-di-trans,octa-cis-undecaprenyl diphosphate + di-trans,octa-cis-undecaprenyl diphosphate + H(+) [RHEA:23708]
Member: UDP-N-acetylmuramoyl-tripeptide--D-alanyl-D-alanine ligase (EC 6.3.2.10). Genes: murF (DPN68_09815, A0A365P0G7)
  D-alanyl-D-alanine + UDP-N-acetyl-alpha-D-muramoyl-L-alanyl-gamma-D-glutamyl-meso-2,6-diaminopimelate + ATP = UDP-N-acetyl-alpha-D-muramoyl-L-alanyl-gamma-D-glutamyl-meso-2,6-diaminopimeloyl-D-alanyl-D-alanine + ADP + phosphate + H(+) [RHEA:28374]
Member: phospho-N-acetylmuramoyl-pentapeptide-transferase (EC 2.7.8.13). Genes: mraY (DPN68_02305, A0A365P4H6)
  UDP-N-acetyl-alpha-D-muramoyl-L-alanyl-gamma-D-glutamyl-meso-2,6-diaminopimeloyl-D-alanyl-D-alanine + di-trans,octa-cis-undecaprenyl phosphate = di-trans,octa-cis-undecaprenyl diphospho-N-acetyl-alpha-D-muramoyl-L-alanyl-D-glutamyl-meso-2,6-diaminopimeloyl-D-alanyl-D-alanine + UMP [RHEA:28386]
Member: undecaprenyldiphospho-muramoylpentapeptide beta-N-acetylglucosaminyltransferase (EC 2.4.1.227). Genes: murG (DPN68_02290, A0A365P4H7)
  di-trans,octa-cis-undecaprenyl diphospho-N-acetyl-alpha-D-muramoyl-L-alanyl-D-glutamyl-meso-2,6-diaminopimeloyl-D-alanyl-D-alanine + UDP-N-acetyl-alpha-D-glucosamine = di-trans,octa-cis-undecaprenyl diphospho-[N-acetyl-alpha-D-glucosaminyl-(1->4)]-N-acetyl-alpha-D-muramoyl-L-alanyl-D-glutamyl-meso-2,6-diaminopimeloyl-D-alanyl-D-alanine + UDP + H(+) [RHEA:31227]
Other members. Genes: DPN68_02460 (A0A365P4K0)
